Organism: Glycine max
Source: MapMan bin assignment (PLAZA 5.0)

Homogalacturonan (136):
LOC100789650, LOC106794147, LOC100812756, LOC100790729, LOC102665651, LOC100816503, LOC100795636, LOC100796327, LOC100800737, LOC100814987, LOC100816036, LOC100775898, LOC100778341, LOC100811152, LOC100807628, LOC102665007, LOC100788069, LOC100816802, LOC100811181, LOC100786427, LOC100817924, Glyma.13G186000, LOC100808802, LOC100775246, LOC100784642,
LOC100776969, LOC100798073, LOC100810031, LOC100777646, LOC100815015, LOC100813051, LOC100802034, LOC100801231, LOC100782539, LOC100783428, Glyma.15G183800, LOC100804220, LOC100793773, LOC100792847, LOC100800194, LOC100810815, LOC100790786, LOC100792967, LOC100803932, LOC100802832, LOC100801686, Glyma.04G119200, LOC100775225, LOC100795264, LOC100812850,
Glyma.03G234100, LOC100777128, LOC100783964, LOC100815272, LOC100796485, LOC100794948, LOC100793314, LOC100802102, LOC100778824, LOC100819641, LOC100785214, Glyma.05G059350, LOC100784679, LOC100815049, LOC100795439, LOC100815836, LOC100798620, Glyma.09G003800, LOC102666380, LOC100816190, LOC100813174, LOC100783342, LOC100802881, LOC100819675, LOC100792319,
LOC100807309, LOC100810329, LOC100782892, LOC100810853, LOC100800971, LOC102664546, LOC100806629, LOC100820068, LOC100775404, LOC100776412, Glyma.17G232240, LOC100794799, LOC102665195, LOC100805476, LOC100791487, LOC100784682, LOC100816529, LOC100777691, LOC100776752, LOC100813219, LOC100776623, LOC100807908, Glyma.02G086850, LOC100800413, LOC100808236,
LOC100806133, LOC100801141, LOC100813382, LOC100776244, LOC100781697, LOC100820023, LOC100810259, LOC106796378, LOC100786786, LOC100816908, LOC106796002, LOC100813592, LOC100812950, Glyma.14G014500, LOC100781507, LOC100806584, LOC100810565, LOC100812418, LOC100800870, LOC100820556, LOC100786124, LOC100306177, LOC100792852, LOC100820142, LOC100787453,
LOC100793421, LOC100780568, LOC100808559, LOC100803527, Glyma.19G025500, LOC100777500, LOC100793904, LOC100776781, LOC100801813, LOC100817350, Glyma.17G044601

Rhamnogalacturonan I (96):
- LOC100777054 (aldehyde oxidase GLOX)
- Glyma.01G170200
- LOC100780980 (beta-galactosidase 16)
- LOC100806510 (protein trichome birefringence-like 11)
- LOC100785688 (beta-galactosidase 1)
- LOC100789456 (beta-galactosidase 15)
- LOC100781074 (beta-galactosidase 1)
- LOC100776860 (rhamnogalacturonan I rhamnosyltransferase 1)
- LOC100795625 (rhamnogalacturonan I rhamnosyltransferase 1)
- LOC100795923 (beta-galactosidase 15)
- LOC100798630 (probable beta-D-xylosidase 2)
- LOC100783387 (probable hexosyltransferase MUCI70)
- LOC100776300 (protein trichome birefringence-like 11)
- LOC100789071 (protein trichome birefringence-like 10)
- LOC100780771 (alpha-L-arabinofuranosidase 1)
- LOC100787815 (galactan beta-1,4-galactosyltransferase GALS3)
- Glyma.06G028700
- Glyma.11G156722
- LOC100802745 (alpha-L-arabinofuranosidase 1)
- LOC100806403 (beta-galactosidase 15)
- LOC100818652 (rhamnogalacturonan I rhamnosyltransferase 1)
- LOC100814111 (beta-galactosidase 3)
- LOC100814267 (rhamnogalacturonan I rhamnosyltransferase 1)
- LOC102667503 (aldehyde oxidase GLOX)
- LOC100783905 (beta-galactosidase 17)
- LOC100793198 (beta-galactosidase 8)
- LOC100778624 (probable beta-D-xylosidase 2)
- LOC100796445 (beta-galactosidase)
- LOC100798501 (beta-galactosidase 3)
- LOC100784169 (beta-galactosidase 15)
- LOC100795144 (beta-galactosidase 5)
- LOC106795462 (beta-galactosidase)
- LOC100804922 (probable hexosyltransferase MUCI70)
- LOC100801125 (protein trichome birefringence-like 10)
- LOC100789316 (probable beta-D-xylosidase 2)
- LOC100783737 (probable arabinosyltransferase ARAD1)
- LOC100301878 (lectin)
- LOC102663614 (beta-galactosidase 13)
- LOC100810247 (probable hexosyltransferase MUCI70)
- LOC100812703 (alpha-L-arabinofuranosidase 1)
- LOC100795578 (beta-galactosidase 15)
- LOC100812757 (probable beta-D-xylosidase 7)
- LOC100781959 (beta-galactosidase)
- LOC100799954 (aldehyde oxidase GLOX1)
- LOC100795606 (galactan beta-1,4-galactosyltransferase GALS3)
- LOC100787734 (alpha-L-arabinofuranosidase 1)
- LOC100806458 (alpha-L-arabinofuranosidase 1)
- LOC100818637 (beta-galactosidase 6)
- Glyma.10G257250
- LOC100820539 (beta-galactosidase 8)
- LOC100787084 (beta-galactosidase 1)
- LOC100780092 (beta-galactosidase 13)
- LOC100816842 (aldehyde oxidase GLOX)
- LOC100782071 (rhamnogalacturonan I rhamnosyltransferase 1)
- LOC100809501 (probable beta-D-xylosidase 2)
- LOC100806310 (beta-xylosidase/alpha-L-arabinofuranosidase 2)
- LOC100778199 (rhamnogalacturonan I rhamnosyltransferase 1)
- LOC100804036 (beta-galactosidase 8)
- LOC100812156 (alpha-L-arabinofuranosidase 1)
- LOC100786744 (beta-xylosidase/alpha-L-arabinofuranosidase 2)
- LOC100801565 (probable beta-D-xylosidase 7)
- LOC100812823 (beta-D-xylosidase 1)
- LOC100788099 (rhamnogalacturonan I rhamnosyltransferase 1)
- LOC112997611 (protein trichome birefringence-like 10)
- LOC100818153 (rhamnogalacturonan I rhamnosyltransferase 1)
- LOC100810918 (probable hexosyltransferase MUCI70)
- LOC100778901 (rhamnogalacturonan I rhamnosyltransferase 1)
- LOC100792761 (probable hexosyltransferase MUCI70)
- LOC100779356 (protein trichome birefringence-like 10)
- LOC100784385 (aldehyde oxidase GLOX1)
- LOC100787207 (alpha-L-arabinofuranosidase 1)
- LOC100791340 (aldehyde oxidase GLOX)
- LOC100811187 (beta-galactosidase 1)
- LOC100793244 (rhamnogalacturonan I rhamnosyltransferase 1)
- LOC100775903 (rhamnogalacturonan I rhamnosyltransferase 1)
- LOC100810170 (beta-galactosidase)
- LOC100794632 (probable arabinosyltransferase ARAD1)
- LOC100804103 (beta-galactosidase 5)
- LOC100779951 (probable hexosyltransferase MUCI70)
- LOC100818981 (beta-galactosidase 5)
- LOC100789201 (beta-galactosidase 15)
- LOC100791456 (beta-galactosidase 13)
- LOC100783609 (probable beta-D-xylosidase 6)
- LOC100816013 (galactan beta-1,4-galactosyltransferase GALS3)
- LOC100780897 (beta-galactosidase 3)
- LOC100795928 (galactan beta-1,4-galactosyltransferase GALS3)
- LOC100789220 (beta-galactosidase 16)
- LOC100792948 (beta-xylosidase/alpha-L-arabinofuranosidase 1)
- LOC100817869 (probable beta-D-xylosidase 5)
- LOC100780054 (rhamnogalacturonan I rhamnosyltransferase 1)
- LOC100798939 (beta-xylosidase/alpha-L-arabinofuranosidase 1)
- LOC100792629 (beta-galactosidase)
- LOC100785144 (protein trichome birefringence-like 10)
- LOC100780688 (probable beta-D-xylosidase 7)
- LOC100782510 (beta-galactosidase 6)
- LOC100805839 (beta-D-xylosidase 1)

Rhamnogalacturonan II (6):
LOC100800647, LOC100818593, LOC100775719, LOC100810842, LOC100805755, LOC100809120

Xylogalacturonan (19):
LOC100777099, LOC100779495, LOC100779860, LOC100780035, LOC100780563, LOC100781105, LOC100787227, LOC100794890, LOC100800373, LOC100802023, LOC100803668, LOC100804723, LOC100806269, LOC100806278, LOC100816304, LOC100817730, LOC100820065, LOC102659997, LOC112997610

Modification and degradation (78):
Glyma.01G178900, Glyma.13G152712, Glyma.15G157000, Glyma.18G138200, LOC100101868, LOC100775595, LOC100775817, LOC100776478, LOC100776642, LOC100776802, LOC100777940, LOC100779518, LOC100779820, LOC100779940, LOC100780171, LOC100780236, LOC100780437, LOC100780707, LOC100781246, LOC100781845, LOC100782388, LOC100782401, LOC100782758, LOC100784264, LOC100785270,
LOC100785801, LOC100786972, LOC100787082, LOC100787394, LOC100788448, LOC100789303, LOC100790659, LOC100791571, LOC100792819, LOC100793403, LOC100794453, LOC100794814, LOC100796307, LOC100796446, LOC100797601, LOC100797939, LOC100798579, LOC100798726, LOC100799106, LOC100799134, LOC100800278, LOC100801136, LOC100801864, LOC100802358, LOC100802482,
LOC100802722, LOC100803027, LOC100803229, LOC100804107, LOC100807483, LOC100808253, LOC100808438, LOC100809277, LOC100810380, LOC100810615, LOC100810716, LOC100810857, LOC100811212, LOC100811216, LOC100811362, LOC100811787, LOC100814679, LOC100815062, LOC100816256, LOC100816917, LOC100817557, LOC100817828, LOC100818146, LOC100819978, LOC102669155,
LOC547542, LOC547543, PG11

MapMan bin: Cell wall organisation > pectin
Identifier: 21.3
Parent bin: Cell wall organisation
Child terms with annotated genes: Cell wall organisation > pectin > homogalacturonan (136); Cell wall organisation > pectin > rhamnogalacturonan I (96); Cell wall organisation > pectin > rhamnogalacturonan II (6); Cell wall organisation > pectin > xylogalacturonan (19); Cell wall organisation > pectin > modification and degradation (78)
